L-lysine biosynthesis via DAP pathway in Tepidimonas thermarum

Class: Amino-acid biosynthesis. Proteins placed by automatic annotation (unreviewed entries).

Sub-pathway: (S)-tetrahydrodipicolinate from L-aspartate
Step 1 of 4: aspartate kinase (EC 2.7.2.4). Genes: Tther_00724 (A0A554X5I5)
  L-aspartate + ATP = 4-phospho-L-aspartate + ADP [RHEA:23776]
Step 2 of 4: aspartate-semialdehyde dehydrogenase (EC 1.2.1.11). Genes: asd (Tther_01800, A0A554WZB8)
  L-aspartate 4-semialdehyde + phosphate + NADP(+) = 4-phospho-L-aspartate + NADPH + H(+) [RHEA:24284]
Step 3 of 4: 4-hydroxy-tetrahydrodipicolinate synthase (EC 4.3.3.7). Genes: dapA (Tther_01813, A0A554WZ65)
  L-aspartate 4-semialdehyde + pyruvate = (2S,4S)-4-hydroxy-2,3,4,5-tetrahydrodipicolinate + H2O + H(+) [RHEA:34171]
Step 4 of 4: 4-hydroxy-tetrahydrodipicolinate reductase (EC 1.17.1.8). Genes: dapB (Tther_01590, A0A554X088)
  (S)-2,3,4,5-tetrahydrodipicolinate + NADP(+) + H2O = (2S,4S)-4-hydroxy-2,3,4,5-tetrahydrodipicolinate + NADPH + H(+) [RHEA:35331]
  (S)-2,3,4,5-tetrahydrodipicolinate + NAD(+) + H2O = (2S,4S)-4-hydroxy-2,3,4,5-tetrahydrodipicolinate + NADH + H(+) [RHEA:35323]

Sub-pathway: LL-2,6-diaminopimelate from (S)-tetrahydrodipicolinate (succinylase route)
Step 1 of 3: 2,3,4,5-tetrahydropyridine-2,6-dicarboxylate N-succinyltransferase (EC 2.3.1.117). Genes: dapD (Tther_01409, A0A554X195)
  (S)-2,3,4,5-tetrahydrodipicolinate + succinyl-CoA + H2O = (S)-2-succinylamino-6-oxoheptanedioate + CoA [RHEA:17325]
Step 3 of 3: succinyl-diaminopimelate desuccinylase (EC 3.5.1.18). Genes: dapE_1 (Tther_01407, A0A554X1D9)
  N-succinyl-(2S,6S)-2,6-diaminopimelate + H2O = (2S,6S)-2,6-diaminopimelate + succinate [RHEA:22608]

Sub-pathway: DL-2,6-diaminopimelate from LL-2,6-diaminopimelate
Step 1 of 1: diaminopimelate epimerase (EC 5.1.1.7). Genes: dapF (Tther_00244, A0A554X884)
  (2S,6S)-2,6-diaminopimelate = meso-2,6-diaminopimelate [RHEA:15393]

Sub-pathway: L-lysine from DL-2,6-diaminopimelate
Step 1 of 1: diaminopimelate decarboxylase (EC 4.1.1.20). Genes: lysA (Tther_00375, A0A554X6U4)
  meso-2,6-diaminopimelate + H(+) = L-lysine + CO2 [RHEA:15101]
